Organism: Trochodendron aralioides
Source: MapMan bin assignment (PLAZA 5.0)

MuvB/DREAM regulatory complexes (16):
TAR268G0001, TAR365G0063, TAR365G0296, TAR365G0412, TAR376G0023, TAR381G0291, TAR383G0343, TAR623G1036, TAR623G1280, TAR625G1504, TAR626G1043, TAR633G0387, TAR633G0752, TAR633G1413, TAR636G1397, TAR636G1673

Key regulator (2):
TAR629G1670, TAR622G1067

Transcription factor (2):
TAR374G1282, TAR629G0456

Regulatory kinase (1):
TAR636G0132

Regulatory factor (2):
TAR362G1267, TAR633G0766

Regulatory helicase (1):
TAR636G3516

MapMan bin: Cell cycle organisation > cell cycle control > regulation
Identifier: 13.1.2
Parent bin: Cell cycle organisation > cell cycle control
Child terms with annotated genes: Cell cycle organisation > cell cycle control > regulation > MuvB/DREAM regulatory complexes (16); Cell cycle organisation > cell cycle control > regulation > key regulator (RBR) (2); Cell cycle organisation > cell cycle control > regulation > transcription factor (DEL) (2); Cell cycle organisation > cell cycle control > regulation > regulatory kinase (WEE1) (1); Cell cycle organisation > cell cycle control > regulation > regulatory factor (FBL17) (2); Cell cycle organisation > cell cycle control > regulation > regulatory helicase (RTEL) (1)
